Alanine, aspartate and glutamate metabolism in Aeromonas bestiarum
Subsystem of Aeromonas_bestiarum_S6_bc6__testmultiplegenomes_RAST_fbamodel_SEED_model (TheMEMOLab/SalmonMicrobialGenomeAtlas_SMGA), a genome-scale metabolic model of Aeromonas bestiarum. It holds 20 reactions and 40 genes.
The model file names no subsystems; reactions are grouped by the subsystem or pathway that their identifiers have in BiGG, VMH, KEGG or MetaCyc, so a group may be only a fragment of its pathway.

1. Succinate-semialdehyde:NADP+ oxidoreductase (rxn00509_c0), EC 1.2.1.16, 1.2.1.79
   H2O + NADP + 4-Oxobutanoate => NADPH + Succinate + 2 H+  (cytosol_0)
   Genes: Aeromonas_bestiarum_S6_bc6__testmultiplegenomes.RAST.CDS.2246 or Aeromonas_bestiarum_S6_bc6__testmultiplegenomes.RAST.CDS.2245

2. Carbon dioxide ammonia ligase ADP forming carbamate phosphorylating (rxn00113_c0), EC 6.3.4.16, 6.3.4.16-
   H2O + 2 ATP + CO2 + NH3 => 2 ADP + Phosphate + 3 H+ + Carbamoylphosphate  (cytosol_0)
   Genes: Aeromonas_bestiarum_S6_bc6__testmultiplegenomes.RAST.CDS.2801

3. L-Alanine:NAD+ oxidoreductase (deaminating) (rxn00278_c0), EC 1.4.1.1
   H2O + NAD + L-Alanine <=> NADH + NH3 + Pyruvate + H+  (cytosol_0)
   Genes: Aeromonas_bestiarum_S6_bc6__testmultiplegenomes.RAST.CDS.1519 or Aeromonas_bestiarum_S6_bc6__testmultiplegenomes.RAST.CDS.3811

4. L-Alanine:2-oxoglutarate aminotransferase (rxn00191_c0), EC 2.6.1.2
   2-Oxoglutarate + L-Alanine <=> Pyruvate + L-Glutamate  (cytosol_0)
   Genes: Aeromonas_bestiarum_S6_bc6__testmultiplegenomes.RAST.CDS.873

5. L glutamine D fructose 6 phosphate isomerase deaminating (rxn00555_c0), EC 2.6.1.16
   L-Glutamine + D-fructose-6-phosphate <=> L-Glutamate + D-Glucosamine phosphate  (cytosol_0)
   Genes: Aeromonas_bestiarum_S6_bc6__testmultiplegenomes.RAST.CDS.3620

6. L-Glutamate:NAD+ oxidoreductase (deaminating) (rxn00182_c0), EC 1.4.1.2, 1.4.1.3, 1.4.1.4
   H2O + NAD + L-Glutamate <=> NADH + NH3 + 2-Oxoglutarate + H+  (cytosol_0)
   Genes: Aeromonas_bestiarum_S6_bc6__testmultiplegenomes.RAST.CDS.1238

7. L-Glutamate:NADP+ oxidoreductase (deaminating) (rxn00184_c0), EC 1.4.1.3, 1.4.1.4
   H2O + NADP + L-Glutamate <=> NADPH + NH3 + 2-Oxoglutarate + H+  (cytosol_0)
   Genes: (Aeromonas_bestiarum_S6_bc6__testmultiplegenomes.RAST.CDS.2188 or Aeromonas_bestiarum_S6_bc6__testmultiplegenomes.RAST.CDS.3481 or Aeromonas_bestiarum_S6_bc6__testmultiplegenomes.RAST.CDS.3561 or Aeromonas_bestiarum_S6_bc6__testmultiplegenomes.RAST.CDS.731 or Aeromonas_bestiarum_S6_bc6__testmultiplegenomes.RAST.CDS.3775 or Aeromonas_bestiarum_S6_bc6__testmultiplegenomes.RAST.CDS.3480 or Aeromonas_bestiarum_S6_bc6__testmultiplegenomes.RAST.CDS.3996 or Aeromonas_bestiarum_S6_bc6__testmultiplegenomes.RAST.CDS.3500) or Aeromonas_bestiarum_S6_bc6__testmultiplegenomes.RAST.CDS.730 or Aeromonas_bestiarum_S6_bc6__testmultiplegenomes.RAST.CDS.2016

8. L-Aspartate:2-oxoglutarate aminotransferase (rxn00260_c0), EC 2.6.1.1
   2-Oxoglutarate + L-Aspartate <=> L-Glutamate + Oxaloacetate  (cytosol_0)
   Genes: Aeromonas_bestiarum_S6_bc6__testmultiplegenomes.RAST.CDS.4493 or Aeromonas_bestiarum_S6_bc6__testmultiplegenomes.RAST.CDS.3015 or (Aeromonas_bestiarum_S6_bc6__testmultiplegenomes.RAST.CDS.636 or Aeromonas_bestiarum_S6_bc6__testmultiplegenomes.RAST.CDS.4381 or Aeromonas_bestiarum_S6_bc6__testmultiplegenomes.RAST.CDS.4200)

9. L-Glutamate:ammonia ligase (ADP-forming) (rxn00187_c0), EC 6.3.1.2
   ATP + NH3 + L-Glutamate => ADP + Phosphate + L-Glutamine + H+  (cytosol_0)
   Genes: Aeromonas_bestiarum_S6_bc6__testmultiplegenomes.RAST.CDS.3843 or Aeromonas_bestiarum_S6_bc6__testmultiplegenomes.RAST.CDS.3472

10. L-aspartate:L-glutamine amido-ligase (AMP-forming) (rxn00416_c0), EC 6.3.5.4
   H2O + ATP + L-Aspartate + L-Glutamine => PPi + AMP + L-Glutamate + 2 H+ + L-Asparagine  (cytosol_0)
   Genes: Aeromonas_bestiarum_S6_bc6__testmultiplegenomes.RAST.CDS.837 or Aeromonas_bestiarum_S6_bc6__testmultiplegenomes.RAST.CDS.838

11. L glutamate 1 carboxy lyase 4 aminobutanoate forming (rxn00194_c0), EC 4.1.1.15
   L-Glutamate + H+ => CO2 + GABA  (cytosol_0)
   Genes: Aeromonas_bestiarum_S6_bc6__testmultiplegenomes.RAST.CDS.4482

12. L-Glutamate:NADP+ oxidoreductase (transaminating) (rxn00085_c0), EC 1.4.1.13
   NADP + 2 L-Glutamate <=> NADPH + 2-Oxoglutarate + L-Glutamine + H+  (cytosol_0)
   Genes: Aeromonas_bestiarum_S6_bc6__testmultiplegenomes.RAST.CDS.730 and (Aeromonas_bestiarum_S6_bc6__testmultiplegenomes.RAST.CDS.731 or Aeromonas_bestiarum_S6_bc6__testmultiplegenomes.RAST.CDS.3775 or Aeromonas_bestiarum_S6_bc6__testmultiplegenomes.RAST.CDS.3996 or Aeromonas_bestiarum_S6_bc6__testmultiplegenomes.RAST.CDS.3480 or Aeromonas_bestiarum_S6_bc6__testmultiplegenomes.RAST.CDS.3500 or Aeromonas_bestiarum_S6_bc6__testmultiplegenomes.RAST.CDS.2188 or Aeromonas_bestiarum_S6_bc6__testmultiplegenomes.RAST.CDS.3561 or Aeromonas_bestiarum_S6_bc6__testmultiplegenomes.RAST.CDS.3481)

13. L-Glutamine amidohydrolase (rxn00189_c0), EC 3.5.1.2, 3.5.1.38, 6.3.5.4
   H2O + L-Glutamine => NH3 + L-Glutamate  (cytosol_0)
   Genes: Aeromonas_bestiarum_S6_bc6__testmultiplegenomes.RAST.CDS.4498 or Aeromonas_bestiarum_S6_bc6__testmultiplegenomes.RAST.CDS.710 or Aeromonas_bestiarum_S6_bc6__testmultiplegenomes.RAST.CDS.2935 or Aeromonas_bestiarum_S6_bc6__testmultiplegenomes.RAST.CDS.709

14. S 1 pyrroline 5 carboxylate NADP plus oxidoreductase (rxn00504_c0), EC 1.5.1.12
   2 H2O + NADP + 1-Pyrroline-5-carboxylate <=> NADPH + L-Glutamate + H+  (cytosol_0)
   Genes: Aeromonas_bestiarum_S6_bc6__testmultiplegenomes.RAST.CDS.2845

15. L-Asparagine amidohydrolase (rxn00342_c0), EC 3.5.1.1, 3.5.1.38
   H2O + L-Asparagine => NH3 + L-Aspartate  (cytosol_0)
   Genes: Aeromonas_bestiarum_S6_bc6__testmultiplegenomes.RAST.CDS.4602 or Aeromonas_bestiarum_S6_bc6__testmultiplegenomes.RAST.CDS.4142

16. L-Aspartic acid:oxygen oxidoreductase (deaminating) (rxn00262_c0), EC 1.4.3.16, 1.4.3.2
   H2O + O2 + L-Aspartate => NH3 + H2O2 + Oxaloacetate  (cytosol_0)
   Genes: Aeromonas_bestiarum_S6_bc6__testmultiplegenomes.RAST.CDS.2828

17. L-Aspartate:ammonia ligase (AMP-forming) (rxn00340_c0), EC 6.3.1.1, 6.3.5.4
   ATP + NH3 + L-Aspartate => PPi + AMP + 2 H+ + L-Asparagine  (cytosol_0)
   Genes: Aeromonas_bestiarum_S6_bc6__testmultiplegenomes.RAST.CDS.3389

18. L-Citrulline:L-aspartate ligase (AMP-forming) (rxn01434_c0), EC 6.3.4.5
   ATP + L-Aspartate + Citrulline => PPi + AMP + 2 H+ + L-Argininosuccinate  (cytosol_0)
   Genes: Aeromonas_bestiarum_S6_bc6__testmultiplegenomes.RAST.CDS.3045

19. 2 Nomega L argininosuccinate arginine lyase fumarate forming (rxn00802_c0), EC 4.3.2.1
   L-Argininosuccinate <=> L-Arginine + Fumarate  (cytosol_0)
   Genes: Aeromonas_bestiarum_S6_bc6__testmultiplegenomes.RAST.CDS.3044

20. L-Aspartate ammonia-lyase (rxn00347_c0), EC 3.5.1.38, 4.3.1.1
   L-Aspartate <=> NH3 + Fumarate  (cytosol_0)
   Genes: Aeromonas_bestiarum_S6_bc6__testmultiplegenomes.RAST.CDS.2766